Glycolate biosynthesis in Paraburkholderia dinghuensis

Class: Organic acid metabolism. Proteins placed by automatic annotation (unreviewed entries).

Sub-pathway: glycolate from 2-phosphoglycolate
Step 1 of 1: phosphoglycolate phosphatase (EC 3.1.3.18). Genes: D1Y85_26540 (A0A3N6PGE6)
  2-phosphoglycolate + H2O = glycolate + phosphate [RHEA:14369]
